Organism: Candidatus Methylomirabilis lanthanidiphila. Proteins placed by automatic annotation (unreviewed entries).

Sub-pathway: L-homoserine from L-aspartate
Step 1 of 3: aspartate kinase (EC 2.7.2.4). Genes: MELA_00221 (A0A564ZFC9)
  L-aspartate + ATP = 4-phospho-L-aspartate + ADP [RHEA:23776]
Step 2 of 3: aspartate-semialdehyde dehydrogenase (EC 1.2.1.11). Genes: asd (MELA_00559, A0A564ZG98)
  L-aspartate 4-semialdehyde + phosphate + NADP(+) = 4-phospho-L-aspartate + NADPH + H(+) [RHEA:24284]
Step 3 of 3: homoserine dehydrogenase (EC 1.1.1.3). Genes: MELA_00818 (A0A564ZHQ0)
  L-homoserine + NADP(+) = L-aspartate 4-semialdehyde + NADPH + H(+) [RHEA:15761]

Sub-pathway: L-methionine from L-homocysteine (MetH route)
Step 1 of 1: methionine synthase (EC 2.1.1.13). Genes: metH (MELA_01005, A0A564ZJ14)
  (6S)-5-methyl-5,6,7,8-tetrahydrofolate + L-homocysteine = (6S)-5,6,7,8-tetrahydrofolate + L-methionine [RHEA:11172]

Pathway: L-methionine biosynthesis via de novo pathway (amino-acid biosynthesis) in Candidatus Methylomirabilis lanthanidiphila.
